# Valine, leucine and isoleucine degradation - Dermacoccus abyssi
KEGG pathway day00280
Organism: Dermacoccus abyssi (Prokaryotes > Bacteria > Actinomycetota > Dermacoccus)
Genes are placed on KEGG's reference pathway by orthology. The organism may not use every step.
Class: Metabolism > Amino acid metabolism

[Leucine degradation, leucine => acetoacetate + acetyl-CoA (module M00036, partly present)]
Step 1: L-Leucine <=> 4-Methyl-2-oxopentanoate. L-Leucine + 2-Oxoglutarate <=> 4-Methyl-2-oxopentanoate + L-Glutamate (R01090, EC 2.6.1.42). Catalysed by branched-chain amino acid aminotransferase: FV141_04505, FV141_06040.
Step 2: 4-Methyl-2-oxopentanoate + Enzyme N6-(lipoyl)lysine => [Dihydrolipoyllysine-residue (2-methylpropanoyl)transferase] S-(3-methylbutanoyl)dihydrolipoyllysine. 4-Methyl-2-oxopentanoate + Thiamin diphosphate <=> 3-Methyl-1-hydroxybutyl-ThPP + CO2 (R07601, EC 1.2.4.4). Catalysed by 2-oxoisovalerate dehydrogenase E1 component subunit alpha: FV141_01435; 2-oxoisovalerate dehydrogenase E1 component subunit beta: FV141_01440. Then: 3-Methyl-1-hydroxybutyl-ThPP + Enzyme N6-(lipoyl)lysine <=> [Dihydrolipoyllysine-residue (2-methylpropanoyl)transferase] S-(3-methylbutanoyl)dihydrolipoyllysine + Thiamin diphosphate (R07602, EC 1.2.4.4). Catalysed by 2-oxoisovalerate dehydrogenase E1 component subunit alpha: FV141_01435; 2-oxoisovalerate dehydrogenase E1 component subunit beta: FV141_01440.
Step 3: [Dihydrolipoyllysine-residue (2-methylpropanoyl)transferase] S-(3-methylbutanoyl)dihydrolipoyllysine => 3-Methylbutanoyl-CoA + Enzyme N6-(dihydrolipoyl)lysine. 3-Methylbutanoyl-CoA + Enzyme N6-(dihydrolipoyl)lysine <=> CoA + [Dihydrolipoyllysine-residue (2-methylpropanoyl)transferase] S-(3-methylbutanoyl)dihydrolipoyllysine (R04097, EC 2.3.1.168). Catalysed by 2-oxoisovalerate dehydrogenase E2 component (dihydrolipoyl transacylase): FV141_01445.
Step 4: Enzyme N6-(dihydrolipoyl)lysine => Enzyme N6-(lipoyl)lysine. Enzyme N6-(dihydrolipoyl)lysine + NAD+ <=> Enzyme N6-(lipoyl)lysine + NADH + H+ (R07618, EC 1.8.1.4). Catalysed by dihydrolipoyl dehydrogenase: lpdA (FV141_07900).
Step 5: From the product of step 3: 3-Methylbutanoyl-CoA => 3-Methylcrotonyl-CoA. 3-Methylbutanoyl-CoA + FAD <=> 3-Methylcrotonyl-CoA + FADH2 (R04095, EC 1.3.8.7). Catalysed by acyl-CoA dehydrogenase: FV141_08380, FV141_01390.
Step 6: 3-Methylcrotonyl-CoA => 3-Methylglutaconyl-CoA. ATP + 3-Methylcrotonyl-CoA + HCO3- <=> ADP + Orthophosphate + 3-Methylglutaconyl-CoA (R04138, EC 6.4.1.4). Catalysed by 3-methylcrotonyl-CoA carboxylase alpha subunit: FV141_02655; 3-methylcrotonyl-CoA carboxylase beta subunit: FV141_02660.
Step 7: 3-Methylglutaconyl-CoA <=> (S)-3-Hydroxy-3-methylglutaryl-CoA. Reaction R02085. No gene is listed for this step.
Step 8: (S)-3-Hydroxy-3-methylglutaryl-CoA => Acetoacetate. Reaction R01360. No gene is listed for this step.

[Propanoyl-CoA metabolism, propanoyl-CoA => succinyl-CoA (module M00741, partly present)]
Step 1: Propanoyl-CoA => (S)-Methylmalonyl-CoA. ATP + Propanoyl-CoA + HCO3- <=> ADP + Orthophosphate + (S)-Methylmalonyl-CoA (R01859, EC 6.4.1.3). Catalysed by propionyl-CoA carboxylase beta subunit: FV141_09495; acetyl-CoA/propionyl-CoA/long-chain acyl-CoA carboxylase, biotin carboxylase, biotin carboxyl carrier protein: FV141_09625; acetyl-CoA/propionyl-CoA carboxylase carboxyl transferase subunit: FV141_08125.
Step 2: (S)-Methylmalonyl-CoA <=> (R)-Methylmalonyl-CoA. (R)-Methylmalonyl-CoA <=> (S)-Methylmalonyl-CoA (R02765, EC 5.1.99.1). Catalysed by methylmalonyl-CoA/ethylmalonyl-CoA epimerase: mce (FV141_04305).
Step 3: (R)-Methylmalonyl-CoA <=> Succinyl-CoA (R00833, EC 5.4.99.2). Catalysed by methylmalonyl-CoA mutase, N-terminal domain: FV141_09740.

[Further reactions]
* 3-Methyl-2-oxobutanoic acid + Thiamin diphosphate => 2-Methyl-1-hydroxypropyl-ThPP. 3-Methyl-2-oxobutanoic acid + Thiamin diphosphate <=> 2-Methyl-1-hydroxypropyl-ThPP + CO2 (R07599, EC 1.2.4.4). Catalysed by 2-oxoisovalerate dehydrogenase E1 component subunit alpha: FV141_01435; 2-oxoisovalerate dehydrogenase E1 component subunit beta: FV141_01440.
* 2-Methyl-1-hydroxypropyl-ThPP + Enzyme N6-(lipoyl)lysine <=> [Dihydrolipoyllysine-residue (2-methylpropanoyl)transferase] S-(2-methylpropanoyl)dihydrolipoyllysine + Thiamin diphosphate (R07600, EC 1.2.4.4). Catalysed by 2-oxoisovalerate dehydrogenase E1 component subunit alpha: FV141_01435; 2-oxoisovalerate dehydrogenase E1 component subunit beta: FV141_01440.
* (S)-3-Methyl-2-oxopentanoic acid + Thiamin diphosphate => 2-Methyl-1-hydroxybutyl-ThPP. (S)-3-Methyl-2-oxopentanoic acid + Thiamin diphosphate <=> 2-Methyl-1-hydroxybutyl-ThPP + CO2 (R07603, EC 1.2.4.4). Catalysed by 2-oxoisovalerate dehydrogenase E1 component subunit alpha: FV141_01435; 2-oxoisovalerate dehydrogenase E1 component subunit beta: FV141_01440.
* Enzyme N6-(lipoyl)lysine + 2-Methyl-1-hydroxybutyl-ThPP => [Dihydrolipoyllysine-residue (2-methylpropanoyl)transferase] S-(2-methylbutanoyl)dihydrolipoyllysine + Thiamin diphosphate. 2-Methyl-1-hydroxybutyl-ThPP + Enzyme N6-(lipoyl)lysine <=> [Dihydrolipoyllysine-residue (2-methylpropanoyl)transferase] S-(2-methylbutanoyl)dihydrolipoyllysine + Thiamin diphosphate (R07604, EC 1.2.4.4). Catalysed by 2-oxoisovalerate dehydrogenase E1 component subunit alpha: FV141_01435; 2-oxoisovalerate dehydrogenase E1 component subunit beta: FV141_01440.
* [Dihydrolipoyllysine-residue (2-methylpropanoyl)transferase] S-(2-methylbutanoyl)dihydrolipoyllysine => (S)-2-Methylbutanoyl-CoA + Enzyme N6-(dihydrolipoyl)lysine. (S)-2-Methylbutanoyl-CoA + Enzyme N6-(dihydrolipoyl)lysine <=> CoA + [Dihydrolipoyllysine-residue (2-methylpropanoyl)transferase] S-(2-methylbutanoyl)dihydrolipoyllysine (R03174, EC 2.3.1.168). Catalysed by 2-oxoisovalerate dehydrogenase E2 component (dihydrolipoyl transacylase): FV141_01445.
* (S)-2-Methylbutanoyl-CoA => 2-Methylbut-2-enoyl-CoA. (S)-2-Methylbutanoyl-CoA + Acceptor <=> 2-Methylbut-2-enoyl-CoA + Reduced acceptor (R03172, EC 1.3.8.5, 1.3.8.7). Catalysed by acyl-CoA dehydrogenase: FV141_08380, FV141_01390; short-chain 2-methylacyl-CoA dehydrogenase: FV141_02650.
* 2-Methylbut-2-enoyl-CoA => (2S,3S)-3-Hydroxy-2-methylbutanoyl-CoA. (2S,3S)-3-Hydroxy-2-methylbutanoyl-CoA <=> 2-Methylbut-2-enoyl-CoA + H2O (R04204, EC 4.2.1.17). Catalysed by enoyl-CoA hydratase: FV141_04390.
* 2-Methylacetoacetyl-CoA => Propanoyl-CoA + Acetyl-CoA. Propanoyl-CoA + Acetyl-CoA <=> CoA + 2-Methylacetoacetyl-CoA (R00927, EC 2.3.1.16). Catalysed by acetyl-CoA acyltransferase: FV141_05875.
* Acetyl-CoA <=> Acetoacetyl-CoA. 2 Acetyl-CoA <=> CoA + Acetoacetyl-CoA (R00238, EC 2.3.1.16, 2.3.1.9). Catalysed by acetyl-CoA C-acetyltransferase: FV141_03045, FV141_04310, FV141_10380; acetyl-CoA acyltransferase: FV141_05875.
* [Dihydrolipoyllysine-residue (2-methylpropanoyl)transferase] S-(2-methylpropanoyl)dihydrolipoyllysine => 2-Methylpropanoyl-CoA + Enzyme N6-(dihydrolipoyl)lysine. 2-Methylpropanoyl-CoA + Enzyme N6-(dihydrolipoyl)lysine <=> CoA + [Dihydrolipoyllysine-residue (2-methylpropanoyl)transferase] S-(2-methylpropanoyl)dihydrolipoyllysine (R02662, EC 2.3.1.168). Catalysed by 2-oxoisovalerate dehydrogenase E2 component (dihydrolipoyl transacylase): FV141_01445.
* 2-Methylpropanoyl-CoA => 2-Methylprop-2-enoyl-CoA. 2-Methylpropanoyl-CoA + Acceptor <=> 2-Methylprop-2-enoyl-CoA + Reduced acceptor (R02661, EC 1.3.8.5, 1.3.8.7). Catalysed by acyl-CoA dehydrogenase: FV141_08380, FV141_01390; short-chain 2-methylacyl-CoA dehydrogenase: FV141_02650.
* 2-Methylprop-2-enoyl-CoA => (S)-3-Hydroxyisobutyryl-CoA. 2-Methylprop-2-enoyl-CoA + H2O <=> (S)-3-Hydroxyisobutyryl-CoA (R04224, EC 4.2.1.17). Catalysed by enoyl-CoA hydratase: FV141_04390.
* 3-Methylcrotonyl-CoA <=> 3-Hydroxyisovaleryl-CoA. 3-Hydroxyisovaleryl-CoA <=> 3-Methylcrotonyl-CoA + H2O (R04137, EC 4.2.1.17). Catalysed by enoyl-CoA hydratase: FV141_04390.
* Acetoacetate <=> Acetoacetyl-CoA. Succinyl-CoA + Acetoacetate <=> Succinate + Acetoacetyl-CoA (R00410, EC 2.8.3.5). Catalysed by 3-oxoacid CoA-transferase subunit A: FV141_11305; 3-oxoacid CoA-transferase subunit B: FV141_11300.
* L-Valine <=> 3-Methyl-2-oxobutanoic acid. L-Valine + 2-Oxoglutarate <=> 3-Methyl-2-oxobutanoic acid + L-Glutamate (R01214, EC 2.6.1.42). Catalysed by branched-chain amino acid aminotransferase: FV141_04505, FV141_06040.
* 2-Methyl-3-oxopropanoate => Propanoyl-CoA. 2-Methyl-3-oxopropanoate + CoA + NAD+ <=> Propanoyl-CoA + CO2 + NADH + H+ (R00922, EC 1.2.1.27). Catalysed by malonate-semialdehyde dehydrogenase (acetylating) / methylmalonate-semialdehyde dehydrogenase: FV141_00395.
* L-Isoleucine <=> (S)-3-Methyl-2-oxopentanoic acid. L-Isoleucine + 2-Oxoglutarate <=> (S)-3-Methyl-2-oxopentanoic acid + L-Glutamate (R02199, EC 2.6.1.42). Catalysed by branched-chain amino acid aminotransferase: FV141_04505, FV141_06040.
* L-3-Aminoisobutanoate <=> (S)-Methylmalonate semialdehyde. L-3-Aminoisobutanoate + 2-Oxoglutarate <=> (S)-Methylmalonate semialdehyde + L-Glutamate (R04188, EC 2.6.1.22). Catalysed by 4-aminobutyrate aminotransferase / (S)-3-amino-2-methylpropionate transaminase / 5-aminovalerate transaminase: gabT (FV141_12360).
